Lelliottia_amnigena_S30_bc30__testmultiplegenomes_RAST_fbamodel_SEED_model (TheMEMOLab/SalmonMicrobialGenomeAtlas_SMGA): Amino sugar and nucleotide sugar metabolism
Organism: Lelliottia amnigena
19 reactions and 20 genes.
The model file names no subsystems; reactions are grouped by the subsystem or pathway that their identifiers have in BiGG, VMH, KEGG or MetaCyc, so a group may be only a fragment of its pathway.

- Neu5Ac <-> Pyruvate + N-Acetyl-D-mannosamine in the cytosol_0. N Acetylneuraminate pyruvate lyase N acetyl D mannosamine forming (EC 2.7.1.59, 4.1.3.3, 4.2.1.66), encoded by Lelliottia_amnigena_S30_bc30__testmultiplegenomes.RAST.CDS.2690.
- ATP + N-Acetyl-D-mannosamine -> ADP + H+ + N-Acetylmannosamine 6-phosphate in the cytosol_0. ATP:N-acyl-D-mannosamine 6-phosphotransferase (EC 2.7.1.60), encoded by Lelliottia_amnigena_S30_bc30__testmultiplegenomes.RAST.CDS.2692.
- N-Acetyl-D-glucosamine 6-phosphate <-> N-Acetylmannosamine 6-phosphate in the cytosol_0. N-Acetyl-D-glucosamine 6-phosphate 2-epimerase (EC 5.1.3.9), encoded by Lelliottia_amnigena_S30_bc30__testmultiplegenomes.RAST.CDS.3155.
- H2O + MurNAc 6-phosphate <-> H+ + D-Lactate + N-Acetyl-D-glucosamine 6-phosphate in the cytosol_0. N acetylmuramate 6 phosphate hydro lyase N acetyl D glucosamine 6 phosphate forming (EC 4.2.1.126), encoded by Lelliottia_amnigena_S30_bc30__testmultiplegenomes.RAST.CDS.3405.
- H2O + N-Acetyl-D-glucosamine 6-phosphate <-> Acetate + D-Glucosamine phosphate in the cytosol_0. N-Acetyl-D-glucosamine-6-phosphate amidohydrolase (EC 3.5.1.25), encoded by Lelliottia_amnigena_S30_bc30__testmultiplegenomes.RAST.CDS.908.
- H2O + D-Glucosamine phosphate -> NH3 + D-fructose-6-phosphate in the cytosol_0. D glucosamine 6 phosphate aminohydrolase ketol isomerizing (EC 3.5.99.6), encoded by Lelliottia_amnigena_S30_bc30__testmultiplegenomes.RAST.CDS.907.
- D-Glucosamine1-phosphate <-> D-Glucosamine phosphate in the cytosol_0. D-Glucosamine 1-phosphate 1,6-phosphomutase (EC 5.4.2.10), encoded by Lelliottia_amnigena_S30_bc30__testmultiplegenomes.RAST.CDS.2745.
- NADP + UDP-MurNAc <-> NADPH + H+ + UDP-N-acetylglucosamine enolpyruvate in the cytosol_0. UDP-N-acetylmuramate:NADP+ oxidoreductase (EC 1.1.1.158, 1.3.1.98), encoded by Lelliottia_amnigena_S30_bc30__testmultiplegenomes.RAST.CDS.2370 or Lelliottia_amnigena_S30_bc30__testmultiplegenomes.RAST.CDS.2371.
- H2O + Chitobiose -> 2 N-Acetyl-D-glucosamine in the cytosol_0. chitobiose N acetylglucosaminohydrolase (EC 3.2.1.52), encoded by Lelliottia_amnigena_S30_bc30__testmultiplegenomes.RAST.CDS.1649 or Lelliottia_amnigena_S30_bc30__testmultiplegenomes.RAST.CDS.469.
- ATP + N-Acetyl-D-glucosamine -> ADP + H+ + N-Acetyl-D-glucosamine 6-phosphate in the cytosol_0. ATP:N-acetyl-D-glucosamine 6-phosphotransferase (EC 2.7.1.59), encoded by Lelliottia_amnigena_S30_bc30__testmultiplegenomes.RAST.CDS.456.
- NAD + UDPglucuronate -> NADH + CO2 + UDP-L-Ara4O in the cytosol_0. rxn07473 (EC 1.1.1.305), encoded by Lelliottia_amnigena_S30_bc30__testmultiplegenomes.RAST.CDS.4492 or Lelliottia_amnigena_S30_bc30__testmultiplegenomes.RAST.CDS.4493.
- L-Glutamate + UDP-L-Ara4O <-> 2-Oxoglutarate + UDP-L-Ara4N in the cytosol_0. rxn07474 (EC 2.6.1.87, 2.6.1.92), encoded by Lelliottia_amnigena_S30_bc30__testmultiplegenomes.RAST.CDS.4490.
- 10-Formyltetrahydrofolate + UDP-L-Ara4N <-> H+ + Tetrahydrofolate + UDP-L-Ara4FN in the cytosol_0. rxn07475 (EC 2.1.2.13), encoded by Lelliottia_amnigena_S30_bc30__testmultiplegenomes.RAST.CDS.4492 or Lelliottia_amnigena_S30_bc30__testmultiplegenomes.RAST.CDS.4493.
- Acetyl-CoA + D-Glucosamine1-phosphate -> CoA + H+ + N-Acetyl-D-glucosamine1-phosphate in the cytosol_0. Acetyl-CoA:D-glucosamine-1-phosphate N-acetyltransferase (EC 2.3.1.157), encoded by Lelliottia_amnigena_S30_bc30__testmultiplegenomes.RAST.CDS.2146 and Lelliottia_amnigena_S30_bc30__testmultiplegenomes.RAST.CDS.2146.
- UTP + N-Acetyl-D-glucosamine1-phosphate -> PPi + UDP-N-acetylglucosamine in the cytosol_0. UTP:N-acetyl-alpha-D-glucosamine-1-phosphate uridylyltransferase (EC 2.7.7.23), encoded by Lelliottia_amnigena_S30_bc30__testmultiplegenomes.RAST.CDS.2146 and Lelliottia_amnigena_S30_bc30__testmultiplegenomes.RAST.CDS.2146.
- H2O + UDP-N-acetylglucosamine -> UDP + N-Acetyl-D-mannosamine in the cytosol_0. UDP-N-acetyl-D-glucosamine 2-epimerase (EC 3.2.1.183, 5.1.3.14), encoded by Lelliottia_amnigena_S30_bc30__testmultiplegenomes.RAST.CDS.2310 or Lelliottia_amnigena_S30_bc30__testmultiplegenomes.RAST.CDS.2311.
- UDP-N-acetylglucosamine <-> UDP-N-acetyl-D-mannosamine in the cytosol_0. UDP-N-acetyl-D-glucosamine 2-epimerase (EC 5.1.3.14), encoded by Lelliottia_amnigena_S30_bc30__testmultiplegenomes.RAST.CDS.2310 or Lelliottia_amnigena_S30_bc30__testmultiplegenomes.RAST.CDS.2311.
- H2O + 2 NAD + UDP-N-acetyl-D-mannosamine <-> 2 NADH + 3 H+ + UDP-N-acetyl-D-mannosaminouronate in the cytosol_0. UDP-N-acetyl-D-mannosamine:NAD+ 1-oxidoreductase (EC 1.1.1.-, 1.1.1.336), encoded by Lelliottia_amnigena_S30_bc30__testmultiplegenomes.RAST.CDS.2312.
- UDP-N-acetylglucosamine + Phosphoenolpyruvate -> Phosphate + UDP-N-acetylglucosamine enolpyruvate in the cytosol_0. Phosphoenolpyruvate UDP N acetyl D glucosamine 1 carboxyvinyl transferase (EC 2.5.1.7), encoded by Lelliottia_amnigena_S30_bc30__testmultiplegenomes.RAST.CDS.2729.

Genes: Lelliottia_amnigena_S30_bc30__testmultiplegenomes.RAST.CDS.2690, Lelliottia_amnigena_S30_bc30__testmultiplegenomes.RAST.CDS.4490, Lelliottia_amnigena_S30_bc30__testmultiplegenomes.RAST.CDS.2310, Lelliottia_amnigena_S30_bc30__testmultiplegenomes.RAST.CDS.2311, Lelliottia_amnigena_S30_bc30__testmultiplegenomes.RAST.CDS.908, Lelliottia_amnigena_S30_bc30__testmultiplegenomes.RAST.CDS.3405, Lelliottia_amnigena_S30_bc30__testmultiplegenomes.RAST.CDS.2312, Lelliottia_amnigena_S30_bc30__testmultiplegenomes.RAST.CDS.2692, Lelliottia_amnigena_S30_bc30__testmultiplegenomes.RAST.CDS.907, Lelliottia_amnigena_S30_bc30__testmultiplegenomes.RAST.CDS.3155, Lelliottia_amnigena_S30_bc30__testmultiplegenomes.RAST.CDS.2370, Lelliottia_amnigena_S30_bc30__testmultiplegenomes.RAST.CDS.2371, Lelliottia_amnigena_S30_bc30__testmultiplegenomes.RAST.CDS.2729, Lelliottia_amnigena_S30_bc30__testmultiplegenomes.RAST.CDS.1649, Lelliottia_amnigena_S30_bc30__testmultiplegenomes.RAST.CDS.469, Lelliottia_amnigena_S30_bc30__testmultiplegenomes.RAST.CDS.4492, Lelliottia_amnigena_S30_bc30__testmultiplegenomes.RAST.CDS.4493, Lelliottia_amnigena_S30_bc30__testmultiplegenomes.RAST.CDS.2146, Lelliottia_amnigena_S30_bc30__testmultiplegenomes.RAST.CDS.456, Lelliottia_amnigena_S30_bc30__testmultiplegenomes.RAST.CDS.2745